Organism: Elaeis guineensis
Source: MapMan bin assignment (PLAZA 5.0)

Genes assigned to this bin (3):
- p5.00_sc00006_p0022
- p5.00_sc00034_p0183
- p5.00_sc00004_p0201

MapMan bin: Protein homeostasis > protein quality control > plastidial Hsp70 chaperone system > chaperone (cpHsc70)
Identifier: 19.1.4.1
Parent bin: Protein homeostasis > protein quality control > plastidial Hsp70 chaperone system
